Gluconeogenesis in Hymenobacter arizonensis

Class: Carbohydrate biosynthesis. Proteins placed by automatic annotation (unreviewed entries).

Member: triose-phosphate isomerase (EC 5.3.1.1). Genes: tpiA (SAMN04515668_2303, A0A1I5Y911)
  D-glyceraldehyde 3-phosphate = dihydroxyacetone phosphate [RHEA:18585]
Member: phosphoenolpyruvate carboxykinase (ATP) (EC 4.1.1.49). Genes: pckA (SAMN04515668_0892, A0A1I5UFG6)
  oxaloacetate + ATP = phosphoenolpyruvate + ADP + CO2 [RHEA:18617]
Member: pyruvate carboxylase (EC 6.4.1.1). Genes: SAMN04515668_1011 (A0A1I5UP52)
  hydrogencarbonate + pyruvate + ATP = oxaloacetate + ADP + phosphate + H(+) [RHEA:20844]
